Organism: Tunturiibacter empetritectus. Proteins placed by automatic annotation (unreviewed entries).

Member: beta-ketoacyl-[acyl-carrier-protein] synthase III (EC 2.3.1.180). Genes: fabH (HDF08_002374, A0A852VFE3)
  malonyl-[ACP] + acetyl-CoA + H(+) = 3-oxobutanoyl-[ACP] + CO2 + CoA [RHEA:12080]
Member: 3-oxoacyl-[acyl-carrier-protein] reductase (EC 1.1.1.100). Genes: HDF08_000699 (A0A852VGF4)
  a (3R)-hydroxyacyl-[ACP] + NADP(+) = a 3-oxoacyl-[ACP] + NADPH + H(+) [RHEA:17397]
Member: beta-ketoacyl-[acyl-carrier-protein] synthase I (EC 2.3.1.41); beta-ketoacyl-[acyl-carrier-protein] synthase II (EC 2.3.1.179). Genes: HDF08_003074 (A0A852VNM0), HDF08_004171 (A0A852VRV5)
  a fatty acyl-[ACP] + malonyl-[ACP] + H(+) = a 3-oxoacyl-[ACP] + holo-[ACP] + CO2 [RHEA:22836]
  (9Z)-hexadecenoyl-[ACP] + malonyl-[ACP] + H(+) = 3-oxo-(11Z)-octadecenoyl-[ACP] + holo-[ACP] + CO2 [RHEA:55040]
Other members. Genes: acpP (HDF08_004172, A0A852VGW5), HDF08_001463 (A0A852VIR5), HDF08_003824 (A0A852VNR7)

Pathway: fatty acid biosynthesis (lipid metabolism) in Tunturiibacter empetritectus.
